Cell wall organisation > cutin and suberin > cutin polyester biosynthesis > lysophospholipase (BDG)
Medicago truncatula, MapMan bin assignment (PLAZA 5.0)

Identifier: 21.9.5.1
Parent bin: Cell wall organisation > cutin and suberin > cutin polyester biosynthesis

Genes assigned to this bin (2):
- Medtr1g077930
- Medtr7g087070
